One subsystem of EMBL GEMs Suttonella ornithocola CCUG 49457, a genome-scale metabolic model of Suttonella ornithocola CCUG 49457: 19 reactions and 9 genes.
The model file names no subsystems; reactions are grouped by the subsystem or pathway that their identifiers have in BiGG, VMH, KEGG or MetaCyc, so a group may be only a fragment of its pathway.

1. Homoserine O trans acetylase, EC 2.3.1.31
   Acetyl-CoA + L-Homoserine <=> Coenzyme A + O Acetyl L homoserine  (cytosol)
   Genes: WP_072576081.1

2. O acetylhomoserine  thiol  lyase, EC 2.5.1.49
   Hydrogen sulfide + O Acetyl L homoserine => Acetate + H+ + L-Homocysteine  (cytosol)
   Genes: WP_072576081.1

3. Cystathionine beta synthase, EC 4.2.1.22
   L-Homocysteine + L-Serine => L-Cystathionine + H2O  (cytosol)

4. Cystathionine b-lyase, EC 4.4.1.8
   L-Cystathionine + H2O => L-Homocysteine + Ammonium + Pyruvate  (cytosol)
   Genes: WP_072576081.1 or WP_072577212.1

5. Methionine synthase, EC 2.1.1.13
   5-Methyltetrahydrofolate + L-Homocysteine => H+ + L-Methionine + 5,6,7,8-Tetrahydrofolate  (cytosol)
   Genes: WP_072576464.1

6. Methionine adenosyltransferase, EC 2.5.1.6
   ATP + H2O + L-Methionine => S-Adenosyl-L-methionine + Phosphate + Diphosphate  (cytosol)
   Genes: WP_072575676.1

7. Cytosine 5 methyltransferase, EC 2.1.1.37
   S-Adenosyl-L-methionine + Cytosine <=> S-Adenosyl-L-homocysteine + H+ + 5-Methylcytosine  (cytosol)

8. S-adenosylhomocysteine nucleosidase, EC 3.2.2.9
   S-Adenosyl-L-homocysteine + H2O => Adenine + S-Ribosyl-L-homocysteine  (cytosol)
   Genes: WP_072575628.1 or WP_084601712.1

9. S-ribosylhomocysteine cleavage enzyme, EC 4.4.1.21
   S-Ribosyl-L-homocysteine => 4,5-dihydroxy-2,3-pentanedione + L-Homocysteine  (cytosol)
   Genes: WP_072576820.1

10. 4,5-dihydroxy-2,3-pentanedione cyclization (spontaneous)
   4,5-dihydroxy-2,3-pentanedione => (2R,4S)-2-methyl-2,4-dihydroxydihydrofuran-3-one  (cytosol)
   Genes: none (spontaneous)

11. (2R,4S)-2-methyl-2,3,3,4-tetrahydroxytetrahydrofuran synthesis (spontaneous)
   H2O + (2R,4S)-2-methyl-2,4-dihydroxydihydrofuran-3-one => (2R,4S)-2-methyl-2,3,3,4-tetrahydroxytetrahydrofuran  (cytosol)
   Genes: none (spontaneous)

12. METS, EC 2.1.1.13
   5-Methyltetrahydrofolate + L-Homocysteine => L-Methionine + 5,6,7,8-Tetrahydrofolate  (cytosol)
   Genes: WP_072576464.1

13. Methionine g lyase, EC 4.4.1.11
   H2O + L-Methionine => 2-Oxobutanoate + Ammonium + Methanethiol  (cytosol)
   Genes: WP_072576081.1

14. Methionine oxidation (spontaneous)
   Hydrogen peroxide + L-Methionine => H2O + L-Methionine Sulfoxide  (cytosol)
   Genes: none (spontaneous)

15. L-methionine-S-oxide reductase, EC 1.8.4.14
   L-Methionine Sulfoxide + Reduced thioredoxin => H2O + L-Methionine + Oxidized thioredoxin  (cytosol)
   Genes: WP_072577080.1

16. Methionine oxidation 2 (spontaneous)
   Hydrogen peroxide + L-Methionine => H2O + L-methionine-R-sulfoxide  (cytosol)
   Genes: none (spontaneous)

17. L-methionine-R-sulfoxide reductase, EC 1.8.4.14
   L-methionine-R-sulfoxide + Reduced thioredoxin => H2O + L-Methionine + Oxidized thioredoxin  (cytosol)
   Genes: WP_072577080.1

18. Homoserine O-succinyltransferase, EC 2.3.1.46
   L-Homoserine + Succinyl-CoA => Coenzyme A + O-Succinyl-L-homoserine  (cytosol)
   Genes: WP_072576800.1

19. O-succinylhomoserine lyase (H2S), EC 2.5.1.48
   Hydrogen sulfide + O-Succinyl-L-homoserine => H+ + L-Homocysteine + Succinate  (cytosol)
   Genes: WP_072576081.1

Subsystem: Methionine Metabolism